Protein biosynthesis > ribosome biogenesis > rRNA biosynthesis > ITS2 rRNA removal
Zostera marina, MapMan bin assignment (PLAZA 5.0)

Identifier: 17.1.1.9
Parent bin: Protein biosynthesis > ribosome biogenesis > rRNA biosynthesis
Child terms with annotated genes: Protein biosynthesis > ribosome biogenesis > rRNA biosynthesis > ITS2 rRNA removal > pre-rRNA cleavage factor (LAS1) (2); Protein biosynthesis > ribosome biogenesis > rRNA biosynthesis > ITS2 rRNA removal > polynucleotide kinase (GRC3) (2); Protein biosynthesis > ribosome biogenesis > rRNA biosynthesis > ITS2 rRNA removal > rRNA processing factor (APUM24) (2)

Protein biosynthesis > ribosome biogenesis > rRNA biosynthesis > ITS2 rRNA removal > pre-rRNA cleavage factor (LAS1) (2):
Zosma03g29990 Zosma06g17430

Protein biosynthesis > ribosome biogenesis > rRNA biosynthesis > ITS2 rRNA removal > polynucleotide kinase (GRC3) (2):
- Zosma05g03090
- Zosma06g06180

Protein biosynthesis > ribosome biogenesis > rRNA biosynthesis > ITS2 rRNA removal > rRNA processing factor (APUM24) (2):
- Zosma03g00350
- Zosma03g18690
